Pathway: Histidine metabolism - Paraburkholderia largidicola
KEGG pathway plad00340
Organism: Paraburkholderia largidicola (Prokaryotes > Bacteria > Betaproteobacteria > Paraburkholderia)
The steps and any description are KEGG's general ones. This genome's genes are matched to them by orthology.
Only part of this genome's gene assignments is listed here.
Class: Metabolism > Amino acid metabolism

Histidine biosynthesis, PRPP => histidine (module M00026, complete in this genome)
(1) 5-Phospho-alpha-D-ribose 1-diphosphate <=> 1-(5-Phospho-D-ribosyl)-ATP. 1-(5-Phospho-D-ribosyl)-ATP + Diphosphate <=> ATP + 5-Phospho-alpha-D-ribose 1-diphosphate (R01071, EC 2.4.2.17). Catalysed by ATP phosphoribosyltransferase: hisG (PPGU16_29100); ATP phosphoribosyltransferase regulatory subunit: hisZ (PPGU16_11960).
(2) 1-(5-Phospho-D-ribosyl)-ATP => Phosphoribosyl-AMP. 1-(5-Phospho-D-ribosyl)-ATP + H2O <=> Phosphoribosyl-AMP + Diphosphate (R04035, EC 3.6.1.31). Catalysed by phosphoribosyl-ATP pyrophosphohydrolase: hisE (PPGU16_29010).
(3) Phosphoribosyl-AMP => 5-(5-Phospho-D-ribosylaminoformimino)-1-(5-phosphoribosyl)-imidazole-4-carboxamide. Phosphoribosyl-AMP + H2O <=> 5-(5-Phospho-D-ribosylaminoformimino)-1-(5-phosphoribosyl)-imidazole-4-carboxamide (R04037, EC 3.5.4.19). Catalysed by phosphoribosyl-AMP cyclohydrolase: hisI (PPGU16_29020).
(4) 5-(5-Phospho-D-ribosylaminoformimino)-1-(5-phosphoribosyl)-imidazole-4-carboxamide <=> N-(5'-Phospho-D-1'-ribulosylformimino)-5-amino-1-(5''-phospho-D-ribosyl)-4-imidazolecarboxamide (R04640, EC 5.3.1.16). Catalysed by phosphoribosylformimino-5-aminoimidazole carboxamide ribotide isomerase: hisA (PPGU16_29040).
(5) N-(5'-Phospho-D-1'-ribulosylformimino)-5-amino-1-(5''-phospho-D-ribosyl)-4-imidazolecarboxamide => D-erythro-1-(Imidazol-4-yl)glycerol 3-phosphate. N-(5'-Phospho-D-1'-ribulosylformimino)-5-amino-1-(5''-phospho-D-ribosyl)-4-imidazolecarboxamide + L-Glutamine <=> D-erythro-1-(Imidazol-4-yl)glycerol 3-phosphate + 1-(5'-Phosphoribosyl)-5-amino-4-imidazolecarboxamide + L-Glutamate (R04558, EC 4.3.2.10). Catalysed by imidazole glycerol-phosphate synthase subunit HisF: hisF (PPGU16_29030); imidazole glycerol-phosphate synthase subunit HisH: hisH (PPGU16_29050).
(6) D-erythro-1-(Imidazol-4-yl)glycerol 3-phosphate => 3-(Imidazol-4-yl)-2-oxopropyl phosphate. D-erythro-1-(Imidazol-4-yl)glycerol 3-phosphate <=> 3-(Imidazol-4-yl)-2-oxopropyl phosphate + H2O (R03457, EC 4.2.1.19). Catalysed by imidazoleglycerol-phosphate dehydratase: hisB (PPGU16_29070).
(7) 3-(Imidazol-4-yl)-2-oxopropyl phosphate <=> L-Histidinol phosphate. L-Histidinol phosphate + 2-Oxoglutarate <=> 3-(Imidazol-4-yl)-2-oxopropyl phosphate + L-Glutamate (R03243, EC 2.6.1.9). Catalysed by histidinol-phosphate aminotransferase: hisC1 (PPGU16_03450), hisC2_1 (PPGU16_08120), hisC2_2 (PPGU16_29080).
(8) L-Histidinol phosphate => L-Histidinol. Reaction R03013.
(9) L-Histidinol => L-Histidinal. L-Histidinol + NAD+ <=> L-Histidinal + NADH + H+ (R03012, EC 1.1.1.23). Catalysed by histidinol dehydrogenase: hisD (PPGU16_29090).
(10) L-Histidinal => L-Histidine. L-Histidinal + H2O + NAD+ <=> L-Histidine + NADH + H+ (R01163, EC 1.1.1.23). Catalysed by histidinol dehydrogenase: hisD.

Histidine degradation, histidine => N-formiminoglutamate => glutamate (module M00045, complete in this genome)
(1) L-Histidine => Urocanate. Reaction R01168.
(2) Urocanate => 4-Imidazolone-5-propanoate. 4-Imidazolone-5-propanoate <=> Urocanate + H2O (R02914, EC 4.2.1.49). Catalysed by urocanate hydratase: hutU (PPGU16_20390).
(3) 4-Imidazolone-5-propanoate => N-Formimino-L-glutamate. 4-Imidazolone-5-propanoate + H2O <=> N-Formimino-L-glutamate (R02288, EC 3.5.2.7). Catalysed by imidazolonepropionase: hutI (PPGU16_20370).
(4) N-Formimino-L-glutamate => N-Formyl-L-glutamate. N-Formimino-L-glutamate + H2O <=> N-Formyl-L-glutamate + Ammonia (R02286, EC 3.5.3.13). Catalysed by formimidoylglutamate deiminase: hutF (PPGU16_20360).
(5) N-Formyl-L-glutamate => L-Glutamate. N-Formyl-L-glutamate + H2O <=> Formate + L-Glutamate (R00525, EC 3.5.1.68). Catalysed by N-formylglutamate deformylase: hutG (PPGU16_63770).

Further reactions
- L-Glutamate + L-Cysteine => gamma-L-Glutamyl-L-cysteine. ATP + L-Glutamate + L-Cysteine <=> ADP + Orthophosphate + gamma-L-Glutamyl-L-cysteine (R00894, EC 6.3.2.2). Catalysed by glutamate---cysteine ligase: gshA_1 (PPGU16_02920), gshA_2 (PPGU16_32810).
- L-Histidine => Hercynine. L-Histidine + 3 S-Adenosyl-L-methionine + H+ <=> Hercynine + 3 S-Adenosyl-L-homocysteine (R01169, EC 2.1.1.44). Catalysed by L-histidine Nalpha-methyltransferase: egtD (PPGU16_48610).
- Imidazole-4-acetaldehyde => Imidazole-4-acetate. Imidazole-4-acetaldehyde + NAD+ + H2O <=> Imidazole-4-acetate + NADH + H+ (R04065, EC 1.2.1.3). Catalysed by aldehyde dehydrogenase (NAD+): PPGU16_56650, PPGU16_72570.

Modules complete in this genome
- Histidine biosynthesis, PRPP => histidine (M00026)
- Histidine degradation, histidine => N-formiminoglutamate => glutamate (M00045)
